A KEGG organism pathway
Organism: Diabrotica virgifera virgifera (western corn rootworm) (Eukaryotes > Animals > Insects > Coleoptera)
Genes are placed on KEGG's reference pathway by orthology. The organism may not use every step.

Interactions and regulation (reference wiring, genes placed by orthology)
* 114326607 [VAMP2]/114334003 [VAMP2] activates Syx1A/126881686 [STX1A].
* Ykt6 activates the complex of Vti1a/Vti1b + 126889973 [STX8] + 114336781 [STX7].
* Bet1 activates the complex of Sec22 + Membrin + 114337347 [STX5].
* Sec22 activates the complex of Sec20 + Use1 + 126889423 [STX18].

Genes
* Syx1A (114332176): syntaxin-1A isoform X1 [K04560]
* 126881686: syntaxin-1A-like [K04560]
* 114336781: syntaxin-12 [K08488]
* 126887044: syntaxin-16 [K08489]
* 114337347: syntaxin-5 [K08490]
* 114341781: syntaxin-17 [K08491]
* 126889423: syntaxin-18 [K08492]
* Vti1a (114333166): vesicle transport through interaction with t-SNAREs homolog 1A [K08493]
* Vti1b (126887156): vesicle transport through interaction with t-SNAREs homolog 1B [K08493]
* Gos28 (114336239): Golgi SNAP receptor complex member 1 [K08495]
* Membrin (126890600): probable Golgi SNAP receptor complex member 2 [K08496]
* Sec20 (126881144): vesicle transport protein SEC20 [K08497]
* 126889838: syntaxin-6 [K08498]
* 126889973: syntaxin-8 [K08501]
* Bet1 (126883392): BET1 homolog [K08504]
* Use1 (114340475): vesicle transport protein USE1 [K08507]
* Snap29 (114325290): synaptosomal-associated protein 29 [K08509]
* 114326607: vesicle-associated membrane protein 2 isoform X1 [K13504]
* 114334003: synaptobrevin [K13504]
* Vamp7 (126883021): vesicle-associated membrane protein 7 [K08515]
* Ykt6 (114324613): synaptobrevin homolog YKT6 [K08516]
* Sec22 (114325238): vesicle-trafficking protein SEC22b-B [K08517]

Name of this pathway: SNARE interactions in vesicular transport - Diabrotica virgifera virgifera (western corn rootworm)
KEGG pathway dvv04130
Class: Genetic Information Processing > Folding, sorting and degradation
